L-leucine biosynthesis in Streptomyces prasinopilosus

Class: Amino-acid biosynthesis. Proteins placed by automatic annotation (unreviewed entries).

Sub-pathway: L-leucine from 3-methyl-2-oxobutanoate
Step 1 of 4: 2-isopropylmalate synthase (EC 2.3.3.13). Genes: leuA (SAMN05216505_101466, A0A1G6J0J7)
  3-methyl-2-oxobutanoate + acetyl-CoA + H2O = (2S)-2-isopropylmalate + CoA + H(+) [RHEA:21524]
Step 2 of 4: 3-isopropylmalate dehydratase (EC 4.2.1.33). Genes: leuC (SAMN05216505_12175, A0A1G7B6T6), leuD (SAMN05216505_12174, A0A1G7B6W3)
  (2R,3S)-3-isopropylmalate = (2S)-2-isopropylmalate [RHEA:32287]
Step 3 of 4: 3-isopropylmalate dehydrogenase (EC 1.1.1.85). Genes: leuB (SAMN05216505_12065, A0A1G7AZV6)
  (2R,3S)-3-isopropylmalate + NAD(+) = 4-methyl-2-oxopentanoate + CO2 + NADH [RHEA:32271]
Step 4 of 4: branched-chain-amino-acid transaminase (EC 2.6.1.42). Genes: SAMN05216505_12066 (A0A1G7B279)
  L-isoleucine + 2-oxoglutarate = (S)-3-methyl-2-oxopentanoate + L-glutamate [RHEA:24801]
  L-valine + 2-oxoglutarate = 3-methyl-2-oxobutanoate + L-glutamate [RHEA:24813]
  L-leucine + 2-oxoglutarate = 4-methyl-2-oxopentanoate + L-glutamate [RHEA:18321]
